CTP biosynthesis via de novo pathway in Planococcus citreus

Class: Pyrimidine metabolism. Proteins placed by automatic annotation (unreviewed entries).

Sub-pathway: UDP from UMP (UMPK route)
Step 1 of 1: UMP kinase (EC 2.7.4.22). Genes: pyrH (DFR62_0235, A0A497YP25)
  UMP + ATP = UDP + ADP [RHEA:24400]

Sub-pathway: CTP from UDP
Step 2 of 2: CTP synthase (glutamine hydrolyzing) (EC 6.3.4.2). Genes: pyrG (DFR62_1014, A0A497YN61)
  UTP + L-glutamine + ATP + H2O = CTP + L-glutamate + ADP + phosphate + 2 H(+) [RHEA:26426]
  L-glutamine + H2O = L-glutamate + NH4(+) [RHEA:15889]
  UTP + NH4(+) + ATP = CTP + ADP + phosphate + 2 H(+) [RHEA:16597]
